# Nutrient uptake > sulfur assimilation > sulfate assimilation > ATP sulfurylase (APS)

Organism: Oryza sativa Japonica Group
Source: MapMan bin assignment (MapMan store resource 541)

Genes assigned to this bin (2):
- LOC4334073 (ATP-sulfurylase 3, chloroplastic)
- LOC_Os04g02050

Identifier: 25.2.1.1
Parent bin: Nutrient uptake > sulfur assimilation > sulfate assimilation
